Organism: Xenopus tropicalis

Inferred computationally, by protein orthology, from the curated human pathway; names of forms and residue numbers follow that pathway's proteins.

Steps in order:

1. propionyl-CoA + CO2 + ATP <=> D-methylmalonyl-CoA + ADP + orthophosphate
PROP-CoA + ATP + HCO3- => Pi + H+ + ADP + MEMA-CoA
Location: mitochondrial matrix
Enzyme or catalyst: 6x(Btn-PCCA:PCCB), propionyl-CoA carboxylase activity (EC 6.4.1.3)
Where:
  PROP-CoA = propionyl-CoA(4-)
  HCO3- = hydrogencarbonate
  MEMA-CoA = (S)-methylmalonyl-CoA(5-)
  6x(Btn-PCCA:PCCB) = complex of 6 Btn-PCCA:PCCB
  Btn-PCCA:PCCB = complex of Btn-PCCA, PCCB
  Btn-PCCA: with N6-biotinyl-L-lysine at 694
Evidence (PubMed): 6765947, 13752080, 16023992
Follows, from another pathway: methylmalonate semialdehyde + NAD+ + CoA + H2O => propionyl-CoA + HCO3- + NADH + H+
Next: step 2

2. D-methylmalonyl-CoA <=> L-methylmalonyl-CoA
MEMA-CoA => L-MM-CoA
Location: mitochondrial matrix
Enzyme or catalyst: MCEE, methylmalonyl-CoA epimerase activity (EC 5.1.99.1)
Where:
  L-MM-CoA = (R)-methylmalonyl-CoA(5-)
Evidence (PubMed): 11481338, 13934211
Next: step 3

3. MUT isomerises L-MM-CoA to SUCC-CoA
L-MM-CoA => SUCC-CoA
Location: mitochondrial matrix
Enzyme or catalyst: 2xMMAA:2xMUT:AdoCbl, methylmalonyl-CoA mutase activity (active unit: 2xMUT:AdoCbl) (EC 5.4.99.2)
Where:
  SUCC-CoA = succinyl-CoA(5-)
  2xMMAA:2xMUT:AdoCbl = complex of 2xMMAA:2xMUT, AdoCbl
  2xMMAA:2xMUT = complex of 2xMMAA, 2xMUT
  2xMMAA = complex of 2 MMAA
  2xMUT = complex of 2 mmut
  AdoCbl = cobamamide
Evidence (PubMed): 15523652, 16281286, 12438653, 21138732, 20876572, 16866376, 2567699
Follows, from another pathway: MMAA:MUT binds AdoCbl
Leads on, in another pathway, to: SUCLG1/G2 cleaves succinyl-CoA; SUCLG1/A2 cleaves succinyl-CoA

Genes (5): mcee, mmaa, mmut, pcca, pccb

These steps make up the pathway: Propionyl-CoA catabolism
Reactome R-XTR-71032; GO: short-chain fatty acid catabolic process (GO:0019626)

Part of: Mitochondrial Fatty Acid Beta-Oxidation